# Valine, leucine and isoleucine degradation - Petrotoga mobilis
KEGG pathway pmo00280
Organism: Petrotoga mobilis (Prokaryotes > Bacteria > Thermotogota > Petrotoga)
Derived from the reference map by orthology, which does not show that the pathway is active here.
Class: Metabolism > Amino acid metabolism

Propanoyl-CoA metabolism, propanoyl-CoA => succinyl-CoA (module M00741, partly present)
1) Propanoyl-CoA => (S)-Methylmalonyl-CoA. Reaction R01859. No gene is listed for this step.
2) (S)-Methylmalonyl-CoA <=> (R)-Methylmalonyl-CoA. (R)-Methylmalonyl-CoA <=> (S)-Methylmalonyl-CoA (R02765, EC 5.1.99.1). Catalysed by methylmalonyl-CoA/ethylmalonyl-CoA epimerase: Pmob_0552.
3) (R)-Methylmalonyl-CoA <=> Succinyl-CoA (R00833, EC 5.4.99.2). Catalysed by methylmalonyl-CoA mutase, N-terminal domain: Pmob_0549; methylmalonyl-CoA mutase, C-terminal domain: Pmob_0550.

Further reactions
- L-Leucine <=> 4-Methyl-2-oxopentanoate. L-Leucine + 2-Oxoglutarate <=> 4-Methyl-2-oxopentanoate + L-Glutamate (R01090, EC 2.6.1.42). Catalysed by branched-chain amino acid aminotransferase: Pmob_0179.
- Enzyme N6-(dihydrolipoyl)lysine => Enzyme N6-(lipoyl)lysine. Enzyme N6-(dihydrolipoyl)lysine + NAD+ <=> Enzyme N6-(lipoyl)lysine + NADH + H+ (R07618, EC 1.8.1.4). Catalysed by dihydrolipoyl dehydrogenase: Pmob_0839.
- Acetyl-CoA <=> Acetoacetyl-CoA. 2 Acetyl-CoA <=> CoA + Acetoacetyl-CoA (R00238, EC 2.3.1.9). Catalysed by acetyl-CoA C-acetyltransferase: Pmob_0515.
- L-Valine <=> 3-Methyl-2-oxobutanoic acid. L-Valine + 2-Oxoglutarate <=> 3-Methyl-2-oxobutanoic acid + L-Glutamate (R01214, EC 2.6.1.42). Catalysed by branched-chain amino acid aminotransferase: Pmob_0179.
- L-Isoleucine <=> (S)-3-Methyl-2-oxopentanoic acid. L-Isoleucine + 2-Oxoglutarate <=> (S)-3-Methyl-2-oxopentanoic acid + L-Glutamate (R02199, EC 2.6.1.42). Catalysed by branched-chain amino acid aminotransferase: Pmob_0179.
